Molybdopterin biosynthesis in Kaistia 32K

Genome GCF_016629525.1 (Alphaproteobacteria); 11 of 12 orthologous groups present.

- ModA, ABC-type molybdate transport system, periplasmic component (COG0725): K32_RS16000 (WP_201400476.1, 267 aa)
- ModB, ABC-type molybdate transport system, permease component (COG4149): K32_RS15985 (WP_201400473.1, 231 aa)
- ModC, ABC-type molybdate transport system, ATPase component (COG4148): K32_RS15980 (WP_201400472.1, 355 aa)
- MoaA, GTP 3',8-cyclase MoaA (COG2896; EC 4.1.99.22): K32_RS11685 (WP_201404163.1, 342 aa)
- MoaC, Molybdenum cofactor biosynthesis enzyme MoaC (COG0315; EC 4.6.1.17): K32_RS09130 (WP_201403709.1, 159 aa)
- MoaE, Molybdopterin synthase catalytic subunit MoaE (COG0314; EC 2.8.1.12): K32_RS07700 (WP_201403458.1, 154 aa)
- MoaD, Molybdopterin synthase sulfur carrier subunit MoaD (COG1977; EC 2.8.1.12): K32_RS07705 (WP_201403459.1, 83 aa)
- MobA, Molybdopterin-guanine dinucleotide biosynthesis protein A (COG0746; EC 2.7.7.77): K32_RS09430 (WP_244669920.1, 189 aa)
- ThiF, Molybdopterin biosynthesis adenylyltransferase (COG0476; EC 2.7.7.80): K32_RS23725 (WP_201401841.1, 248 aa)
- MoeA, Molybdopterin Mo-transferase (COG0303; EC 2.10.1.1): K32_RS09125 (WP_201403708.1, 404 aa), K32_RS14360 (WP_201400179.1, 536 aa)
- MoaB, Molybdopterin adenylyltransferase MoaB/MogA (COG0521; EC 2.7.7.75): K32_RS06085 (WP_201403166.1, 182 aa)
Not found in this genome: MobB (COG1763)
